Acetyl-CoA biosynthesis in Legionella quinlivanii

Class: Metabolic intermediate biosynthesis. Proteins placed by automatic annotation (unreviewed entries).

Sub-pathway: acetyl-CoA from acetate
Step 1 of 2: acetate kinase (EC 2.7.2.1). Genes: ackA (Lqui_2263, A0A0W0XU70), ack (Lqui_0251, A0A0W0Y3Y1)
  acetate + ATP = acetyl phosphate + ADP [RHEA:11352]
Step 2 of 2: phosphate acetyltransferase (EC 2.3.1.8). Genes: Lqui_2262 (A0A0W0XU73)
  acetyl-CoA + phosphate = acetyl phosphate + CoA [RHEA:19521]
